Pathway: Glycine, serine and threonine metabolism - Brevipalpus obovatus
KEGG pathway bobo00260
Organism: Brevipalpus obovatus (Eukaryotes > Animals > other Arthropods > Chelicerates)
Projected from a reference pathway through KEGG orthologs, so not all of it need apply to this organism.
Only part of this genome's gene assignments is listed here.
Class: Metabolism > Amino acid metabolism

Serine is derived from 3-phospho-D-glycerate, an intermediate of glycolysis, and glycine is derived from serine. Threonine is an essential amino acid, which animals cannot synthesize. In bacteria and plants, threonine is derived from aspartate.

Glycine cleavage system (module M00621, partly present):
Step 1: Glycine + Lipoylprotein => [Protein]-S8-aminomethyldihydrolipoyllysine + CO2. Reaction R03425.
Step 2: [Protein]-S8-aminomethyldihydrolipoyllysine + Tetrahydrofolate <=> Dihydrolipoylprotein + 5,10-Methylenetetrahydrofolate + Ammonia (R04125, EC 2.1.2.10). Catalysed by glycine cleavage system T protein (aminomethyltransferase): 141857904.
Step 3: Dihydrolipoylprotein => Lipoylprotein. Dihydrolipoylprotein + NAD+ <=> Lipoylprotein + NADH + H+ (R03815, EC 1.8.1.4). Catalysed by dihydrolipoyl dehydrogenase: 141849759.
Step 4: From the substrate of step 2: Glycine + Tetrahydrofolate => Ammonia + 5,10-Methylenetetrahydrofolate. Glycine + Tetrahydrofolate + NAD+ <=> 5,10-Methylenetetrahydrofolate + Ammonia + CO2 + NADH + H+ (R01221, EC 1.4.1.27). Catalysed by dihydrolipoyl dehydrogenase: 141849759; glycine cleavage system T protein (aminomethyltransferase): 141857904.
